beta-Lactam resistance - Pseudomonas oryzihabitans PRS08-11306
KEGG pathway ppsl01501
Organism: Pseudomonas oryzihabitans PRS08-11306 (Prokaryotes > Bacteria > other Gammaproteobacteria > Pseudomonas)
Projected from a reference pathway through KEGG orthologs, so not all of it need apply to this organism.
Class: Human Diseases > Drug resistance: antimicrobial

[Interactions and regulation (reference wiring, genes placed by orthology)]
* BJP27_02380 [oprD]/BJP27_07650 [oprD]/BJP27_21540 [oprD] activates beta-Lactam antibiotics.
* beta-Lactam antibiotics inhibits BJP27_17505 [mrcA], BJP27_19945 [mrdA], BJP27_08900 [ftsI]/BJP27_13025 [ftsI] and the complex of BJP27_17875 [acrB]/BJP27_18045 [acrB] + BJP27_17870 [acrA]/BJP27_18050 [acrA] + BJP27_09140 [tolC] group (BJP27_09140 [tolC], BJP27_09205 [tolC], BJP27_15965 [tolC], BJP27_02570 [oprM], BJP27_09045 [oprM], BJP27_13845 [oprM], BJP27_17880 [oprM], BJP27_22170 [oprM]).
* beta-Lactam antibiotics indirectly activates BJP27_18810 [ampG].
* BJP27_18810 [ampG] indirectly activates BJP27_08250 [nagZ].
* BJP27_19335 [nalD] represses expression of BJP27_17870 [acrA]/BJP27_18050 [acrA], BJP27_17875 [acrB]/BJP27_18045 [acrB] and BJP27_02570 [oprM] group (BJP27_02570 [oprM], BJP27_09045 [oprM], BJP27_13845 [oprM], BJP27_17880 [oprM], BJP27_22170 [oprM]).
* BJP27_14490 [ampC] inhibits beta-Lactam antibiotics.

[Genes]
* BJP27_02380: porin [K18093; EC 3.4.21.-]
* BJP27_07650: porin [K18093; EC 3.4.21.-]
* BJP27_21540: porin [K18093; EC 3.4.21.-]
* BJP27_18810: AmpG family muropeptide MFS transporter [K08218]
* BJP27_08250: beta-N-acetylhexosaminidase [K01207; EC 3.2.1.52]
* BJP27_14490: class C beta-lactamase [K01467; EC 3.5.2.6]
* BJP27_19335: TetR family transcriptional regulator [K18135]
* BJP27_17870: efflux transporter periplasmic adaptor subunit [K03585]
* BJP27_18050: efflux transporter periplasmic adaptor subunit [K03585]
* BJP27_17875: multidrug efflux RND transporter permease [K18138]
* BJP27_18045: multidrug efflux RND transporter permease subunit [K18138]
* BJP27_02570: RND transporter [K18139]
* BJP27_09045: multidrug RND transporter [K18139]
* BJP27_13845: RND transporter [K18139]
* BJP27_17880: multidrug transporter [K18139]
* BJP27_22170: RND transporter [K18139]
* BJP27_09140: channel protein TolC [K12340]
* BJP27_09205: channel protein TolC [K12340]
* BJP27_15965: type I secretion protein TolC [K12340]
* BJP27_17505: peptidase [K05366; EC 2.4.99.28, 3.4.16.4]
* BJP27_19945: penicillin-binding protein 2 [K05515; EC 3.4.16.4]
* BJP27_08900: cell division protein [K03587; EC 3.4.16.4]
* BJP27_13025: cell division protein [K03587; EC 3.4.16.4]
